Fatty acid beta-oxidation in Legionella israelensis

Class: Lipid metabolism. Proteins placed by automatic annotation (unreviewed entries).

Member: long-chain-acyl-CoA dehydrogenase (EC 1.3.8.8); medium-chain acyl-CoA dehydrogenase (EC 1.3.8.7). Genes: fadE (Lisr_1095, A0A0W0W335), Lisr_0394 (A0A0W0WJV1)
  a long-chain 2,3-saturated fatty acyl-CoA + oxidized [electron-transfer flavoprotein] + H(+) = a long-chain (2E)-enoyl-CoA + reduced [electron-transfer flavoprotein] [RHEA:17721]
  a medium-chain 2,3-saturated fatty acyl-CoA + oxidized [electron-transfer flavoprotein] + H(+) = a medium-chain (2E)-enoyl-CoA + reduced [electron-transfer flavoprotein] [RHEA:14477]
Member: 3-hydroxyacyl-CoA dehydrogenase (EC 1.1.1.35). Genes: yfcX (Lisr_2090, A0A0W0VH96), fadB (Lisr_1656, A0A0W0VKW7)
  a (3S)-3-hydroxyacyl-CoA + NAD(+) = a 3-oxoacyl-CoA + NADH + H(+) [RHEA:22432]
